Cobalamin transport and metabolism - Rhodococcus coprophilus
KEGG pathway rcr04980
Organism: Rhodococcus coprophilus (Prokaryotes > Bacteria > Actinomycetota > Rhodococcus)
Genes are placed on KEGG's reference pathway by orthology. The organism may not use every step.
Class: Organismal Systems > Digestive system

Interactions and regulation (reference wiring, genes placed by orthology)
* NCTC10994_01163 [MMAB] activates Cob(II)alamin by binding.
* Cobamide coenzyme activates mutB_1/mutA.
* Cobamide coenzyme binds argK/NCTC10994_00537 [MMAA].
* argK/NCTC10994_00537 [MMAA] binds mutB_1/mutA.

Genes
* NCTC10994_01163: PduO-type ATP--cob(I)alamin adenosyltransferase [K00798; EC 2.5.1.17]
* NCTC10994_00537: arginine/ornithine ABC transporter ATPase [K07588; EC 3.6.5.-]
* argK (NCTC10994_03001): arginine/ornithine ABC transporter ATPase [K07588; EC 3.6.5.-]
* mutB_1 (NCTC10994_00538): methylmalonyl-CoA mutase b12 binding subunit mutb [K01847; EC 5.4.99.2]
* mutA (NCTC10994_00539): methylmalonyl-CoA mutase muta [K01847; EC 5.4.99.2]
* metH (NCTC10994_00449): methionine synthase meth [K00548; EC 2.1.1.13]
